# Chromatin organisation > post-translational histone modification > histone acetylation > NuA4 histone acetyltransferase complex > Piccolo module > methylation reader component ING1

Organism: Davidia involucrata
Source: MapMan bin assignment (PLAZA 5.0)

Genes assigned to this bin (2):
- Dinv37010
- Dinv38293

Identifier: 12.3.1.1.1.4
Parent bin: Chromatin organisation > post-translational histone modification > histone acetylation > NuA4 histone acetyltransferase complex > Piccolo module
